Organism: Qipengyuania atrilutea. Proteins placed by automatic annotation (unreviewed entries).

Sub-pathway: L-kynurenine from L-tryptophan
Step 1 of 2: tryptophan 2,3-dioxygenase (EC 1.13.11.11). Genes: kynA (HUV48_06560, A0A850HC54)
  L-tryptophan + O2 = N-formyl-L-kynurenine [RHEA:24536]
Step 2 of 2: arylformamidase (EC 3.5.1.9). Genes: kynB (HUV48_06565, A0A850H290)
  N-formyl-L-kynurenine + H2O = L-kynurenine + formate + H(+) [RHEA:13009]

Pathway: L-tryptophan degradation via kynurenine pathway (amino-acid degradation) in Qipengyuania atrilutea.
